MapMan bin: Vesicle trafficking > Golgi-ER retrograde trafficking > vesicle tethering > COG tethering complex > component COG5
Species: Pisum sativum
Database: MapMan bin assignment (PLAZA 5.0)
Identifier: 22.2.3.1.5
Parent bin: Vesicle trafficking > Golgi-ER retrograde trafficking > vesicle tethering > COG tethering complex

Genes assigned to this bin (1):
- Psat0s1569g0040
